Organism: Malus domestica
Source: PlantRegMap (part 4 of 6)
Method: promoter scan with the factor's binding motif, no further support

Genes with the motif in their promoter, continued:
MDP0000311594, MDP0000802641, MDP0000243888, MDP0000852165, MDP0000133538, MDP0000891542, MDP0000216946, MDP0000281591, MDP0000200104, MDP0000462801, MDP0000302103, MDP0000165290, MDP0000200810, MDP0000308194, MDP0000134899, MDP0000130133, MDP0000787991, MDP0000095375, MDP0000316151, MDP0000813091, MDP0000255115, MDP0000224723, MDP0000134105, MDP0000847149, MDP0000216381,
MDP0000130090, MDP0000164736, MDP0000399538, MDP0000470064, MDP0000260813, MDP0000145463, MDP0000229001, MDP0000150085, MDP0000539335, MDP0000869501, MDP0000663772, MDP0000136500, MDP0000532338, MDP0000800474, MDP0000309026, MDP0000529847, MDP0000260617, MDP0000200184, MDP0000277149, MDP0000124838, MDP0000177665, MDP0000127904, MDP0000222639, MDP0000794193, MDP0000170167,
MDP0000281540, MDP0000719559, MDP0000415257, MDP0000709706, MDP0000163493, MDP0000465399, MDP0000206441, MDP0000300456, MDP0000131481, MDP0000912144, MDP0000158932, MDP0000763453, MDP0000643891, MDP0000183326, MDP0000657536, MDP0000286665, MDP0000322685, MDP0000894037, MDP0000238262, MDP0000040251, MDP0000167937, MDP0000718177, MDP0000209947, MDP0000186360, MDP0000360613,
MDP0000119725, MDP0000663105, MDP0000242236, MDP0000136140, MDP0000276361, MDP0000286466, MDP0000201288, MDP0000232035, MDP0000211186, MDP0000396450, MDP0000256544, MDP0000128351, MDP0000310803, MDP0000248915, MDP0000325364, MDP0000248721, MDP0000194053, MDP0000916064, MDP0000665114, MDP0000179232, MDP0000368527, MDP0000127619, MDP0000283921, MDP0000441918, MDP0000313956,
MDP0000300808, MDP0000609820, MDP0000299245, MDP0000747069, MDP0000237292, MDP0000301451, MDP0000188942, MDP0000231646, MDP0000024484, MDP0000234929, MDP0000274850, MDP0000258015, MDP0000307319, MDP0000591819, MDP0000290964, MDP0000226868, MDP0000182231, MDP0000318621, MDP0000272108, MDP0000881763, MDP0000853943, MDP0000587745, MDP0000236072, MDP0000281934, MDP0000256276,
MDP0000419660, MDP0000128468, MDP0000568928, MDP0000370612, MDP0000597906, MDP0000147745, MDP0000195974, MDP0000755351, MDP0000128880, MDP0000198741, MDP0000246923, MDP0000235597, MDP0000242012, MDP0000470984, MDP0000311951, MDP0000313042, MDP0000156980, MDP0000124089, MDP0000222708, MDP0000334585, MDP0000314009, MDP0000129456, MDP0000743459, MDP0000596598, MDP0000623346,
MDP0000863404, MDP0000216553, MDP0000303971, MDP0000938684, MDP0000483979, MDP0000216809, MDP0000734117, MDP0000299045, MDP0000017063, MDP0000247173, MDP0000156691, MDP0000276889, MDP0000307780, MDP0000293295, MDP0000396037, MDP0000700707, MDP0000159783, MDP0000846032, MDP0000239241, MDP0000249278, MDP0000463489, MDP0000758919, MDP0000208275, MDP0000124675, MDP0000251922,
MDP0000288876, MDP0000246967, MDP0000775665, MDP0000775970, MDP0000697109, MDP0000211128, MDP0000545042, MDP0000254380, MDP0000223341, MDP0000412263, MDP0000121345, MDP0000268271, MDP0000140798, MDP0000157174, MDP0000158927, MDP0000305094, MDP0000861535, MDP0000197117, MDP0000270524, MDP0000287090, MDP0000184285, MDP0000272502, MDP0000125594, MDP0000830882, MDP0000138669,
MDP0000194096, MDP0000836363, MDP0000642234, MDP0000572319, MDP0000294856, MDP0000472519, MDP0000781078, MDP0000273194, MDP0000283032, MDP0000580186, MDP0000163709, MDP0000333174, MDP0000296799, MDP0000424190, MDP0000320994, MDP0000301101, MDP0000664357, MDP0000158652, MDP0000202258, MDP0000166689, MDP0000223538, MDP0000126287, MDP0000306730, MDP0000235782, MDP0000233872,
MDP0000211088, MDP0000097240, MDP0000321320, MDP0000870123, MDP0000183187, MDP0000370184, MDP0000119630, MDP0000293180, MDP0000175581, MDP0000820525, MDP0000261744, MDP0000137434, MDP0000244424, MDP0000248838, MDP0000238928, MDP0000809004, MDP0000188868, MDP0000175225, MDP0000176958, MDP0000719826, MDP0000543161, MDP0000270459, MDP0000274007, MDP0000401368, MDP0000304346,
MDP0000226967, MDP0000226786, MDP0000680059, MDP0000151989, MDP0000246484, MDP0000946507, MDP0000269393, MDP0000862557, MDP0000142084, MDP0000744833, MDP0000137383, MDP0000273242, MDP0000179365, MDP0000514035, MDP0000131366, MDP0000186552, MDP0000838523, MDP0000620459, MDP0000214954, MDP0000815791, MDP0000286700, MDP0000315469, MDP0000151582, MDP0000549296, MDP0000925035,
MDP0000631583, MDP0000306673, MDP0000210431, MDP0000321414, MDP0000820058, MDP0000255887, MDP0000699497, MDP0000697610, MDP0000142785, MDP0000797451, MDP0000244422, MDP0000297389, MDP0000636541, MDP0000295145, MDP0000132040, MDP0000173375, MDP0000188137, MDP0000541640, MDP0000211739, MDP0000188798, MDP0000164828, MDP0000122766, MDP0000451696, MDP0000264380, MDP0000469627,
MDP0000170457, MDP0000192967, MDP0000191698, MDP0000118825, MDP0000159344, MDP0000247601, MDP0000256447, MDP0000611200, MDP0000254861, MDP0000643216, MDP0000559532, MDP0000480994, MDP0000839207, MDP0000628424, MDP0000256891, MDP0000587002, MDP0000532342, MDP0000165341, MDP0000124626, MDP0000835454, MDP0000771254, MDP0000250871, MDP0000192109, MDP0000701985, MDP0000173686,
MDP0000138600, MDP0000803259, MDP0000284624, MDP0000297753, MDP0000904379, MDP0000294759, MDP0000180409, MDP0000307465, MDP0000187139, MDP0000266650, MDP0000121837, MDP0000764434, MDP0000129053, MDP0000319456, MDP0000272818, MDP0000182487, MDP0000285780, MDP0000255162, MDP0000190005, MDP0000165865, MDP0000248104, MDP0000188613, MDP0000523959, MDP0000307680, MDP0000655361,
MDP0000573752, MDP0000281935, MDP0000820971, MDP0000303132, MDP0000262811, MDP0000574023, MDP0000186584, MDP0000152400, MDP0000226734, MDP0000631647, MDP0000274797, MDP0000820365, MDP0000419045, MDP0000141863, MDP0000126295, MDP0000883016, MDP0000945608, MDP0000744896, MDP0000660239, MDP0000164847, MDP0000257522, MDP0000179984, MDP0000754275, MDP0000174282, MDP0000681168,
MDP0000310826, MDP0000319434, MDP0000219841, MDP0000352826, MDP0000443439, MDP0000868044, MDP0000120365, MDP0000129796, MDP0000904172, MDP0000289923, MDP0000209929, MDP0000158047, MDP0000152128, MDP0000302206, MDP0000294630, MDP0000819132, MDP0000290147, MDP0000786620, MDP0000278275, MDP0000215675, MDP0000171746, MDP0000361608, MDP0000236202, MDP0000331376, MDP0000291608,
MDP0000153362, MDP0000120828, MDP0000258644, MDP0000925168, MDP0000723914, MDP0000224169, MDP0000306990, MDP0000163684, MDP0000274605, MDP0000659695, MDP0000222925, MDP0000278573, MDP0000302584, MDP0000189628, MDP0000142241, MDP0000386840, MDP0000555175, MDP0000136642, MDP0000789056, MDP0000230797, MDP0000342635, MDP0000191599, MDP0000697140, MDP0000296859, MDP0000641562,
MDP0000670559, MDP0000305772, MDP0000158139, MDP0000135597, MDP0000220906, MDP0000249034, MDP0000271685, MDP0000157879, MDP0000192797, MDP0000207160, MDP0000163713, MDP0000210865, MDP0000433548, MDP0000407802, MDP0000330033, MDP0000152798, MDP0000478699, MDP0000309526, MDP0000941598, MDP0000269558, MDP0000747140, MDP0000833042, MDP0000302321, MDP0000187655, MDP0000285175,
MDP0000572675, MDP0000327971, MDP0000149088, MDP0000145569, MDP0000906277, MDP0000207423, MDP0000283804, MDP0000470095, MDP0000201205, MDP0000494947, MDP0000180509, MDP0000828736, MDP0000237694, MDP0000249932, MDP0000239710, MDP0000281828, MDP0000677634, MDP0000735252, MDP0000195554, MDP0000172376, MDP0000137971, MDP0000178660, MDP0000200358, MDP0000277388, MDP0000261622,
MDP0000321091, MDP0000161398, MDP0000624870, MDP0000229941, MDP0000729522, MDP0000308706, MDP0000928586, MDP0000149241, MDP0000254562, MDP0000543592, MDP0000119754, MDP0000216857, MDP0000142530, MDP0000254471, MDP0000354440, MDP0000332383, MDP0000145512, MDP0000847023, MDP0000171027, MDP0000247888, MDP0000947876, MDP0000127033, MDP0000203157, MDP0000345019, MDP0000232611,
MDP0000196515, MDP0000231620, MDP0000221751, MDP0000085889, MDP0000484123, MDP0000149922, MDP0000229527, MDP0000337743, MDP0000702081, MDP0000189941, MDP0000183490, MDP0000160227, MDP0000275765, MDP0000144583, MDP0000297962, MDP0000521416, MDP0000140344, MDP0000607325, MDP0000408247, MDP0000297459, MDP0000169745, MDP0000394728, MDP0000848627, MDP0000830099, MDP0000238744,
MDP0000504626, MDP0000897093, MDP0000418263, MDP0000169714, MDP0000144474, MDP0000322496, MDP0000135185, MDP0000136989, MDP0000321776, MDP0000260824, MDP0000308025, MDP0000033287, MDP0000431572, MDP0000134679, MDP0000224339, MDP0000438728, MDP0000316035, MDP0000157809, MDP0000120214, MDP0000121822, MDP0000371737, MDP0000287857, MDP0000177127, MDP0000267405, MDP0000861160,
MDP0000277077, MDP0000249285, MDP0000667377, MDP0000266556, MDP0000297529, MDP0000320055, MDP0000389664, MDP0000310811, MDP0000311776, MDP0000133779, MDP0000296907, MDP0000235417, MDP0000239559, MDP0000293915, MDP0000895488, MDP0000801378, MDP0000299828, MDP0000199630, MDP0000715346, MDP0000929664, MDP0000165859, MDP0000261749, MDP0000245544, MDP0000253200, MDP0000292892,
MDP0000439404, MDP0000868419, MDP0000236536, MDP0000189368, MDP0000148626, MDP0000153183, MDP0000321548, MDP0000194949, MDP0000924923, MDP0000313254, MDP0000884150, MDP0000181401, MDP0000273495, MDP0000188113, MDP0000547501, MDP0000288906, MDP0000194268, MDP0000189036, MDP0000173931, MDP0000151800, MDP0000310356, MDP0000128705, MDP0000316814, MDP0000454579, MDP0000317667,
MDP0000242205, MDP0000293609, MDP0000423334, MDP0000317523, MDP0000257937, MDP0000315733, MDP0000315402, MDP0000530864, MDP0000140042, MDP0000228546, MDP0000442504, MDP0000613056, MDP0000280567, MDP0000172030, MDP0000137266, MDP0000791089, MDP0000617009, MDP0000189022, MDP0000150492, MDP0000657423, MDP0000690358, MDP0000187454, MDP0000212628, MDP0000193278, MDP0000172879,
MDP0000289026, MDP0000258100, MDP0000319412, MDP0000693768, MDP0000415408, MDP0000424978, MDP0000532986, MDP0000295963, MDP0000236580, MDP0000233751, MDP0000217397, MDP0000557282, MDP0000203781, MDP0000249284, MDP0000276703, MDP0000772055, MDP0000296399, MDP0000320818, MDP0000258335, MDP0000183960, MDP0000150245, MDP0000211556, MDP0000846195, MDP0000495887, MDP0000597607,
MDP0000287923, MDP0000234292, MDP0000719617, MDP0000772278, MDP0000280612, MDP0000232445, MDP0000209701, MDP0000298322, MDP0000612130, MDP0000288926, MDP0000767560, MDP0000203391, MDP0000205890, MDP0000257775, MDP0000295064, MDP0000419945, MDP0000267864, MDP0000144205, MDP0000191727, MDP0000251992, MDP0000150489, MDP0000743523, MDP0000263615, MDP0000861250, MDP0000310038,
MDP0000268076, MDP0000281501, MDP0000244258, MDP0000492916, MDP0000169677, MDP0000336126, MDP0000216120, MDP0000292462, MDP0000195502, MDP0000138059, MDP0000189681, MDP0000248806, MDP0000519234, MDP0000946733, MDP0000308536, MDP0000827219, MDP0000219359, MDP0000487877, MDP0000277827, MDP0000627742, MDP0000188216, MDP0000126178, MDP0000723923, MDP0000306021, MDP0000250399,
MDP0000614959, MDP0000208204, MDP0000201745, MDP0000122993, MDP0000136674, MDP0000208065, MDP0000247531, MDP0000275302, MDP0000218903, MDP0000481254, MDP0000122201, MDP0000237977, MDP0000234294, MDP0000141663, MDP0000497473, MDP0000176753, MDP0000307809, MDP0000292888, MDP0000219146, MDP0000288977, MDP0000321680, MDP0000300519, MDP0000186555, MDP0000172943, MDP0000238357,
MDP0000275407, MDP0000278395, MDP0000286811, MDP0000920009, MDP0000214692, MDP0000303749, MDP0000686454, MDP0000806186, MDP0000201632, MDP0000256726, MDP0000311341, MDP0000705325, MDP0000175636, MDP0000209470, MDP0000317932, MDP0000197456, MDP0000303103, MDP0000372535, MDP0000184044, MDP0000304784, MDP0000125238, MDP0000210488, MDP0000150749, MDP0000875522, MDP0000277527,
MDP0000617417, MDP0000802170, MDP0000192092, MDP0000228500, MDP0000311950, MDP0000138960, MDP0000293078, MDP0000312701, MDP0000280036, MDP0000269100, MDP0000226683, MDP0000570226, MDP0000222997, MDP0000239289, MDP0000319775, MDP0000127842, MDP0000144086, MDP0000214384, MDP0000141372, MDP0000266379, MDP0000752918, MDP0000137792, MDP0000230918, MDP0000253526, MDP0000243502,
MDP0000940411, MDP0000126483, MDP0000168054, MDP0000231417, MDP0000162912, MDP0000214747, MDP0000191379, MDP0000245888, MDP0000560112, MDP0000124417, MDP0000186009, MDP0000233559, MDP0000211634, MDP0000403438, MDP0000577242, MDP0000245842, MDP0000168556, MDP0000742957, MDP0000125021, MDP0000945679, MDP0000805749, MDP0000232512, MDP0000195251, MDP0000138688, MDP0000695501,
MDP0000334586, MDP0000221702, MDP0000494411, MDP0000453217, MDP0000132034, MDP0000888053, MDP0000137539, MDP0000595519, MDP0000123414, MDP0000800974, MDP0000255617, MDP0000208628, MDP0000246903, MDP0000221593, MDP0000857608, MDP0000132839, MDP0000477774, MDP0000665658, MDP0000179719, MDP0000161376, MDP0000284483, MDP0000786801, MDP0000157177, MDP0000214236, MDP0000244857,
MDP0000284486, MDP0000240256, MDP0000189196, MDP0000209755, MDP0000261354, MDP0000129940, MDP0000890000, MDP0000127345, MDP0000789339, MDP0000307124, MDP0000270108, MDP0000843137, MDP0000249107, MDP0000276462, MDP0000125171, MDP0000677014, MDP0000140067, MDP0000147719, MDP0000229430, MDP0000190438, MDP0000141263, MDP0000301516, MDP0000142665, MDP0000763987, MDP0000288637,
MDP0000400817, MDP0000150764, MDP0000289236, MDP0000291818, MDP0000272947, MDP0000456271, MDP0000262221, MDP0000219110, MDP0000171847, MDP0000791617, MDP0000236092, MDP0000420392, MDP0000125782, MDP0000455477, MDP0000261638, MDP0000143108, MDP0000295841, MDP0000292743, MDP0000309772, MDP0000473430, MDP0000226112, MDP0000301177, MDP0000212784, MDP0000142403, MDP0000283081,
MDP0000208611, MDP0000227143, MDP0000294744, MDP0000302513, MDP0000247878, MDP0000225838, MDP0000920434, MDP0000186226, MDP0000172380, MDP0000234271, MDP0000159973, MDP0000243475, MDP0000788371, MDP0000149513, MDP0000568222, MDP0000127586, MDP0000948331, MDP0000266271, MDP0000489357, MDP0000378275, MDP0000540243, MDP0000194908, MDP0000232805, MDP0000215788, MDP0000277082,
MDP0000163338, MDP0000290951, MDP0000129272, MDP0000119485, MDP0000319596, MDP0000318603, MDP0000418193, MDP0000710281, MDP0000691718, MDP0000124742, MDP0000208374, MDP0000848695, MDP0000319574, MDP0000198065, MDP0000294970, MDP0000283106, MDP0000251581, MDP0000492906, MDP0000191887, MDP0000199331, MDP0000143458, MDP0000136340, MDP0000268496, MDP0000298233, MDP0000163242,
MDP0000365521, MDP0000621193, MDP0000511968, MDP0000217860, MDP0000309369, MDP0000254535, MDP0000613689, MDP0000252422, MDP0000640034, MDP0000243369, MDP0000442675, MDP0000879799, MDP0000215366, MDP0000269694, MDP0000126821, MDP0000233288, MDP0000712699, MDP0000817973, MDP0000175934, MDP0000861858, MDP0000284789, MDP0000879656, MDP0000887072, MDP0000153859, MDP0000587292,
MDP0000232369, MDP0000244749, MDP0000319079, MDP0000509768, MDP0000308750, MDP0000780281, MDP0000372647, MDP0000301893, MDP0000681199, MDP0000722905, MDP0000725491, MDP0000172987, MDP0000120543, MDP0000211494, MDP0000599283, MDP0000943292, MDP0000863352, MDP0000262630, MDP0000316586, MDP0000292315, MDP0000252552, MDP0000702717, MDP0000679993, MDP0000261183, MDP0000760071,
MDP0000767961, MDP0000360747, MDP0000166889, MDP0000241058, MDP0000271500, MDP0000313816, MDP0000875654, MDP0000191926, MDP0000219767, MDP0000136469, MDP0000264406, MDP0000325411, MDP0000214678, MDP0000864969, MDP0000171532, MDP0000191609, MDP0000183700, MDP0000598443, MDP0000274495, MDP0000274668, MDP0000168307, MDP0000420150, MDP0000543696, MDP0000217835, MDP0000120500,
MDP0000312973, MDP0000709122, MDP0000401099, MDP0000163048, MDP0000612752, MDP0000173395, MDP0000242848, MDP0000320477, MDP0000771996, MDP0000797316, MDP0000357403, MDP0000250640, MDP0000797360, MDP0000121634, MDP0000143447, MDP0000260400, MDP0000623089, MDP0000129970, MDP0000796176, MDP0000351717, MDP0000398365, MDP0000165262, MDP0000206858, MDP0000767733, MDP0000734535,
MDP0000142459, MDP0000092692, MDP0000762760, MDP0000272583, MDP0000301950, MDP0000181762, MDP0000318625, MDP0000255235, MDP0000183290, MDP0000807147, MDP0000487704, MDP0000840574, MDP0000822541, MDP0000600174, MDP0000277688, MDP0000272549, MDP0000525641, MDP0000188767, MDP0000292844, MDP0000124410, MDP0000249125, MDP0000931380, MDP0000927575, MDP0000412954, MDP0000431239,
MDP0000220559, MDP0000200771, MDP0000631393, MDP0000306394, MDP0000268869, MDP0000610843, MDP0000186553, MDP0000135280, MDP0000278938, MDP0000252006, MDP0000231567, MDP0000547757, MDP0000844205, MDP0000190181, MDP0000242726, MDP0000123061, MDP0000730224, MDP0000273039, MDP0000196816, MDP0000653359, MDP0000410378, MDP0000846508, MDP0000264614, MDP0000218466, MDP0000275804,
MDP0000788631, MDP0000172803, MDP0000313727, MDP0000259640, MDP0000343280, MDP0000217551, MDP0000279566, MDP0000652348, MDP0000313267, MDP0000190316, MDP0000807177, MDP0000315082, MDP0000198797, MDP0000285282, MDP0000185253, MDP0000509087, MDP0000275061, MDP0000233141, MDP0000252421, MDP0000873874, MDP0000287428, MDP0000920052, MDP0000750544, MDP0000277183, MDP0000715817,
MDP0000614155, MDP0000247619, MDP0000266172, MDP0000158812, MDP0000352047, MDP0000232208, MDP0000129937, MDP0000213147, MDP0000278819, MDP0000807796, MDP0000682992, MDP0000126290, MDP0000918304, MDP0000518743, MDP0000254473, MDP0000185565, MDP0000246720, MDP0000138853, MDP0000237202, MDP0000213950, MDP0000130129, MDP0000204356, MDP0000590137, MDP0000281051, MDP0000192956,
MDP0000730072, MDP0000840497, MDP0000521662, MDP0000247102, MDP0000261327, MDP0000313192, MDP0000221602, MDP0000247406, MDP0000847091, MDP0000267428, MDP0000255864, MDP0000275412, MDP0000135063, MDP0000628580, MDP0000567960, MDP0000241903, MDP0000201988, MDP0000171553, MDP0000133347, MDP0000260981, MDP0000219089, MDP0000297123, MDP0000238689, MDP0000188628, MDP0000243196,
MDP0000286850, MDP0000305441, MDP0000258901, MDP0000329524, MDP0000757436, MDP0000637513, MDP0000123274, MDP0000263035, MDP0000276013, MDP0000698017, MDP0000736489, MDP0000172918, MDP0000265187, MDP0000154271, MDP0000262759, MDP0000607841, MDP0000262390, MDP0000304113, MDP0000898896, MDP0000306808, MDP0000140282, MDP0000198103, MDP0000291213, MDP0000947744, MDP0000880838,
MDP0000195030, MDP0000230533, MDP0000240496, MDP0000258205, MDP0000218504, MDP0000278837, MDP0000295227, MDP0000184651, MDP0000624964, MDP0000737716, MDP0000693046, MDP0000304544, MDP0000149835, MDP0000178921, MDP0000302198, MDP0000424118, MDP0000282119, MDP0000816652, MDP0000235958, MDP0000135672, MDP0000559105, MDP0000294163, MDP0000040248, MDP0000319167, MDP0000441018,
MDP0000486576, MDP0000322504, MDP0000826790, MDP0000124868, MDP0000230224, MDP0000213482, MDP0000629767, MDP0000311632, MDP0000928103, MDP0000921132, MDP0000283038, MDP0000288619, MDP0000131115, MDP0000145760, MDP0000229926, MDP0000232179, MDP0000222448, MDP0000218122, MDP0000704520, MDP0000204547, MDP0000191282, MDP0000581116, MDP0000178768, MDP0000263712, MDP0000169113,
MDP0000239503, MDP0000152049, MDP0000231179, MDP0000308222, MDP0000333401, MDP0000119068, MDP0000152232, MDP0000764585, MDP0000172893, MDP0000183506, MDP0000534564, MDP0000260399, MDP0000186967, MDP0000131646, MDP0000251255, MDP0000212948, MDP0000860799, MDP0000356427, MDP0000247875, MDP0000211187, MDP0000885366, MDP0000291044, MDP0000713403, MDP0000923780, MDP0000915522,
MDP0000129394, MDP0000267498, MDP0000283400, MDP0000720065, MDP0000466386, MDP0000309960, MDP0000601705, MDP0000920996, MDP0000533318, MDP0000417690, MDP0000193044, MDP0000840031, MDP0000197003, MDP0000927973, MDP0000160747, MDP0000277069, MDP0000555484, MDP0000191866, MDP0000299243, MDP0000584537, MDP0000912733, MDP0000215371, MDP0000123102, MDP0000265271, MDP0000891639,
MDP0000134189, MDP0000165833, MDP0000317313, MDP0000282326, MDP0000167597, MDP0000164430, MDP0000180920, MDP0000225393, MDP0000210968, MDP0000223670, MDP0000713910, MDP0000127521, MDP0000264793, MDP0000265468, MDP0000891902, MDP0000148952, MDP0000401076, MDP0000230258, MDP0000534808, MDP0000698253, MDP0000893254, MDP0000320319, MDP0000322053, MDP0000249006, MDP0000119856,
MDP0000499662, MDP0000185794, MDP0000202256, MDP0000282848, MDP0000258621, MDP0000222590, MDP0000584505, MDP0000315354, MDP0000190646, MDP0000303816, MDP0000434333, MDP0000692555, MDP0000693325, MDP0000643281, MDP0000348923, MDP0000688902, MDP0000415847, MDP0000132436, MDP0000680869, MDP0000128872, MDP0000160803, MDP0000336146, MDP0000945491, MDP0000392624, MDP0000314927,
MDP0000188310, MDP0000706467, MDP0000279217, MDP0000200122, MDP0000119800, MDP0000153379, MDP0000250672, MDP0000131486, MDP0000321774, MDP0000245507, MDP0000317007, MDP0000289061, MDP0000248272, MDP0000165797, MDP0000136248, MDP0000233357, MDP0000265765, MDP0000178115, MDP0000365508, MDP0000536815, MDP0000785886, MDP0000330296, MDP0000234509, MDP0000183540, MDP0000245204,
MDP0000290004, MDP0000152703, MDP0000175772, MDP0000287482, MDP0000853638, MDP0000307944, MDP0000346700, MDP0000133157, MDP0000127095, MDP0000479140, MDP0000212160, MDP0000795821, MDP0000346692, MDP0000186135, MDP0000202473, MDP0000453139, MDP0000122464, MDP0000225251, MDP0000190030, MDP0000259621, MDP0000229469, MDP0000167338, MDP0000134002, MDP0000193810, MDP0000286774,
MDP0000178814, MDP0000346901, MDP0000189373, MDP0000306517, MDP0000232292, MDP0000361347, MDP0000268258, MDP0000179520, MDP0000140682, MDP0000312928, MDP0000358933, MDP0000262667, MDP0000235322, MDP0000147266, MDP0000230996, MDP0000161117, MDP0000234849, MDP0000225016, MDP0000290119, MDP0000253211, MDP0000125850, MDP0000547266, MDP0000901134, MDP0000093883, MDP0000311297,
MDP0000853654, MDP0000130707, MDP0000238401, MDP0000254437, MDP0000276117, MDP0000236778, MDP0000163157, MDP0000814199, MDP0000157506, MDP0000548560, MDP0000314729, MDP0000572781, MDP0000208487, MDP0000193189, MDP0000225672, MDP0000188919, MDP0000215023, MDP0000147428, MDP0000930907, MDP0000207301, MDP0000184783, MDP0000215866, MDP0000265369, MDP0000211581, MDP0000200649,
MDP0000487488, MDP0000255282, MDP0000277822, MDP0000921891, MDP0000119604, MDP0000573722, MDP0000166499, MDP0000281059, MDP0000478512, MDP0000766466, MDP0000346906, MDP0000219148, MDP0000256038, MDP0000278543, MDP0000306426, MDP0000297821, MDP0000226487, MDP0000477969, MDP0000166159, MDP0000939414, MDP0000184002, MDP0000603471, MDP0000171509, MDP0000206910, MDP0000141949,
MDP0000525094, MDP0000150650, MDP0000766591, MDP0000202119, MDP0000802663, MDP0000794528, MDP0000044157, MDP0000172082, MDP0000305536, MDP0000422558, MDP0000320645, MDP0000820780, MDP0000139181, MDP0000299496, MDP0000558661, MDP0000185595, MDP0000287146, MDP0000217406, MDP0000253952, MDP0000896485, MDP0000409141, MDP0000728984, MDP0000676985, MDP0000343876, MDP0000824358,
MDP0000308523, MDP0000214843, MDP0000157003, MDP0000658541, MDP0000269578, MDP0000265796, MDP0000139529, MDP0000217485, MDP0000363904, MDP0000138668, MDP0000152684, MDP0000163094, MDP0000180995, MDP0000889159, MDP0000282341, MDP0000277099, MDP0000575125, MDP0000506508, MDP0000206144, MDP0000288014, MDP0000224484, MDP0000234480, MDP0000130989, MDP0000383866, MDP0000281900,
MDP0000481590, MDP0000138890, MDP0000121598, MDP0000306427, MDP0000221924, MDP0000300483, MDP0000689812, MDP0000190132, MDP0000365495, MDP0000273085, MDP0000245153, MDP0000215831, MDP0000673192, MDP0000298778, MDP0000256673, MDP0000283466, MDP0000274017, MDP0000322419, MDP0000292029, MDP0000697468, MDP0000818967, MDP0000120608, MDP0000290254, MDP0000319871, MDP0000270412,
MDP0000153053, MDP0000287755, MDP0000155925, MDP0000309283, MDP0000159916, MDP0000164823, MDP0000200231, MDP0000322202, MDP0000166406, MDP0000146309, MDP0000474481, MDP0000138581, MDP0000164447, MDP0000266224, MDP0000170224, MDP0000118904, MDP0000128820, MDP0000212226, MDP0000317971, MDP0000833077, MDP0000134680, MDP0000428602, MDP0000380269, MDP0000208403, MDP0000191969,
MDP0000231671, MDP0000262301, MDP0000928840, MDP0000145820, MDP0000328976, MDP0000925984, MDP0000434269, MDP0000321713, MDP0000765592, MDP0000132973, MDP0000158313, MDP0000280025, MDP0000501518, MDP0000303610, MDP0000235028, MDP0000213916, MDP0000146605, MDP0000212159, MDP0000227429, MDP0000279809, MDP0000270361, MDP0000376407, MDP0000135002, MDP0000314364, MDP0000715465,
MDP0000535448, MDP0000183958, MDP0000488713, MDP0000201703, MDP0000160080, MDP0000462264, MDP0000324894, MDP0000275415, MDP0000547256, MDP0000268039, MDP0000156128, MDP0000208667, MDP0000396030, MDP0000123025, MDP0000179074, MDP0000339998, MDP0000932712, MDP0000872787, MDP0000503661, MDP0000283845, MDP0000216599, MDP0000244173, MDP0000354133, MDP0000260303, MDP0000475741,
MDP0000675875, MDP0000122451, MDP0000083035, MDP0000265085, MDP0000311532, MDP0000297246, MDP0000129315, MDP0000285490, MDP0000594960, MDP0000285029, MDP0000122716, MDP0000216766, MDP0000455990, MDP0000188873, MDP0000319263, MDP0000125660, MDP0000415733, MDP0000761145, MDP0000250081, MDP0000276748, MDP0000252969, MDP0000862430, MDP0000221809, MDP0000129163, MDP0000169599,
MDP0000165352, MDP0000154175, MDP0000261199, MDP0000187320, MDP0000175827, MDP0000134248, MDP0000194111, MDP0000154312, MDP0000259991, MDP0000155208, MDP0000348768, MDP0000193642, MDP0000204514, MDP0000332899, MDP0000246812, MDP0000232025, MDP0000704938, MDP0000792536, MDP0000687154, MDP0000205101, MDP0000219031, MDP0000566643, MDP0000142243, MDP0000666211, MDP0000152514,
MDP0000123549, MDP0000231298, MDP0000134153, MDP0000621034, MDP0000321850, MDP0000298017, MDP0000254255, MDP0000118831, MDP0000162292, MDP0000288158, MDP0000208718, MDP0000282894, MDP0000885010, MDP0000297466, MDP0000134044, MDP0000177568, MDP0000520000, MDP0000589884, MDP0000877582, MDP0000123418, MDP0000236472, MDP0000129860, MDP0000231035, MDP0000786165, MDP0000325406,
MDP0000336545, MDP0000217401, MDP0000862901, MDP0000902121, MDP0000368098, MDP0000609021, MDP0000846070, MDP0000171955, MDP0000155205, MDP0000243618, MDP0000234682, MDP0000179145, MDP0000460358, MDP0000320714, MDP0000846257, MDP0000543964, MDP0000466074, MDP0000793656, MDP0000317288, MDP0000169669, MDP0000831505, MDP0000266629, MDP0000727894, MDP0000140520, MDP0000872868,
MDP0000297541, MDP0000161139, MDP0000916573, MDP0000283457, MDP0000247548, MDP0000694890, MDP0000262602, MDP0000181421, MDP0000396307, MDP0000551496, MDP0000163567, MDP0000290494, MDP0000388226, MDP0000310021, MDP0000321249, MDP0000281391, MDP0000294489, MDP0000233098, MDP0000517458, MDP0000174739, MDP0000218986, MDP0000129460, MDP0000245663, MDP0000251447, MDP0000256171,
MDP0000263209, MDP0000292529, MDP0000152067, MDP0000318252, MDP0000270956, MDP0000179519, MDP0000891068, MDP0000610962, MDP0000234501, MDP0000701552, MDP0000222404, MDP0000853621, MDP0000188976, MDP0000248311, MDP0000272284, MDP0000261746, MDP0000189425, MDP0000276552, MDP0000523939, MDP0000915989, MDP0000257797, MDP0000196313, MDP0000409061, MDP0000123466, MDP0000443966

Regulon: MDP0000178263 targets
